L-proline degradation into L-glutamate in Pelosinus fermentans B4

Class: Amino-acid degradation. Proteins placed by automatic annotation (unreviewed entries).

Sub-pathway: L-glutamate from L-proline
Step 2 of 2: L-glutamate gamma-semialdehyde dehydrogenase (EC 1.2.1.88). Genes: FB4_3060 (I8RLB9)
  L-glutamate 5-semialdehyde + NAD(+) + H2O = L-glutamate + NADH + 2 H(+) [RHEA:30235]
